# RNA biosynthesis > RNA polymerase II-dependent transcription > transcription initiation > TFIIh basal transcription factor complex > CAK kinase module > cyclin component

Organism: Aegilops tauschii
Source: MapMan bin assignment (PLAZA 5.0)

Genes assigned to this bin (1):
- AET4Gv20139500

Identifier: 15.3.3.5.2.1
Parent bin: RNA biosynthesis > RNA polymerase II-dependent transcription > transcription initiation > TFIIh basal transcription factor complex > CAK kinase module
